UDP-alpha-D-glucuronate biosynthesis in Brevibacterium luteolum

Class: Nucleotide-sugar biosynthesis. Proteins placed by automatic annotation (unreviewed entries).

Sub-pathway: UDP-alpha-D-glucuronate from UDP-alpha-D-glucose
Step 1 of 1: UDP-glucose 6-dehydrogenase (EC 1.1.1.22). Genes: CJ198_02390 (A0A2N6PL22)
  UDP-alpha-D-glucose + 2 NAD(+) + H2O = UDP-alpha-D-glucuronate + 2 NADH + 3 H(+) [RHEA:23596]
